Phosphatidylglycerol biosynthesis in Kosakonia oryzendophytica

Class: Phospholipid metabolism. Proteins placed by automatic annotation (unreviewed entries).

Sub-pathway: phosphatidylglycerol from CDP-diacylglycerol
Step 1 of 2: CDP-diacylglycerol--glycerol-3-phosphate 1-phosphatidyltransferase (EC 2.7.8.5). Genes: pgsA (GA0061071_10725, A0A1C4C8X6)
  a CDP-1,2-diacyl-sn-glycerol + sn-glycerol 3-phosphate = a 1,2-diacyl-sn-glycero-3-phospho-(1'-sn-glycero-3'-phosphate) + CMP + H(+) [RHEA:12593]
Step 2 of 2: phosphatidylglycerophosphatase (EC 3.1.3.27). Genes: GA0061071_103230 (A0A1C4APR7)
  a 1,2-diacyl-sn-glycero-3-phospho-(1'-sn-glycero-3'-phosphate) + H2O = a 1,2-diacyl-sn-glycero-3-phospho-(1'-sn-glycerol) + phosphate [RHEA:33751]
